Organism: Quadrisphaera granulorum. Proteins placed by automatic annotation (unreviewed entries).

Member: phosphoserine phosphatase (EC 3.1.3.3). Genes: BXY45_12265 (A0A316A0T1)
  O-phospho-D-serine + H2O = D-serine + phosphate [RHEA:24873]
  O-phospho-L-serine + H2O = L-serine + phosphate [RHEA:21208]
Other members. Genes: BXY45_11150 (A0A316ATX0)

Pathway: mycobactin biosynthesis (siderophore biosynthesis) in Quadrisphaera granulorum.
